# RNA processing > RNA modification > tRNA methylation > tRNA guanosine-methyltransferase (TRM3)

Organism: Lotus japonicus
Source: MapMan bin assignment (PLAZA 5.0)

Genes assigned to this bin (1):
- Lj4g0018101

Identifier: 16.5.7.8
Parent bin: RNA processing > RNA modification > tRNA methylation
